Pavir.5KG000400 targets (part 2 of 2)
Panicum virgatum, PlantRegMap

Genes with the motif in their promoter, continued:
Pavir.5NG249200 Pavir.5NG249500 Pavir.5NG256100 Pavir.5NG256600 Pavir.5NG259600 Pavir.5NG261000 Pavir.5NG261700 Pavir.5NG262800 Pavir.5NG266200 Pavir.5NG269200 Pavir.5NG271800 Pavir.5NG272200 Pavir.5NG272800 Pavir.5NG280800 Pavir.5NG285500 Pavir.5NG286000 Pavir.5NG291800 Pavir.5NG295900 Pavir.5NG296800 Pavir.5NG306700 Pavir.5NG308300 Pavir.5NG309800 Pavir.5NG311600 Pavir.5NG311800 Pavir.5NG323000
Pavir.5NG324300 Pavir.5NG325400 Pavir.5NG330200 Pavir.5NG337600 Pavir.5NG338800 Pavir.5NG339800 Pavir.5NG341000 Pavir.5NG346700 Pavir.5NG347500 Pavir.5NG355700 Pavir.5NG357800 Pavir.5NG361200 Pavir.5NG363600 Pavir.5NG372800 Pavir.5NG373900 Pavir.5NG375800 Pavir.5NG377200 Pavir.5NG381600 Pavir.5NG383700 Pavir.5NG386500 Pavir.5NG391300 Pavir.5NG394400 Pavir.5NG408900 Pavir.5NG415200 Pavir.5NG417000
Pavir.5NG423600 Pavir.5NG424000 Pavir.5NG425000 Pavir.5NG436700 Pavir.5NG446200 Pavir.5NG452100 Pavir.5NG456700 Pavir.5NG457300 Pavir.5NG470400 Pavir.5NG471900 Pavir.5NG479300 Pavir.5NG480300 Pavir.5NG481000 Pavir.5NG481300 Pavir.5NG494000 Pavir.5NG495000 Pavir.5NG495200 Pavir.5NG498100 Pavir.5NG505600 Pavir.5NG510500 Pavir.5NG514000 Pavir.5NG515000 Pavir.5NG516000 Pavir.5NG516200 Pavir.5NG517000
Pavir.5NG521100 Pavir.5NG521700 Pavir.5NG523000 Pavir.5NG529600 Pavir.5NG530700 Pavir.5NG533300 Pavir.5NG535600 Pavir.5NG536700 Pavir.5NG540500 Pavir.5NG540900 Pavir.5NG541000 Pavir.5NG542900 Pavir.5NG544400 Pavir.5NG545100 Pavir.5NG548100 Pavir.5NG549400 Pavir.5NG550800 Pavir.5NG553900 Pavir.5NG554100 Pavir.5NG554700 Pavir.5NG557000 Pavir.5NG560400 Pavir.5NG561800 Pavir.5NG567200 Pavir.5NG574200
Pavir.5NG575900 Pavir.5NG577100 Pavir.5NG582100 Pavir.5NG585100 Pavir.5NG586800 Pavir.5NG587200 Pavir.5NG588900 Pavir.5NG589800 Pavir.5NG593000 Pavir.5NG599200 Pavir.5NG600000 Pavir.5NG606900 Pavir.5NG607700 Pavir.5NG608700 Pavir.5NG610600 Pavir.5NG614300 Pavir.5NG616300 Pavir.5NG621400 Pavir.5NG627200 Pavir.5NG627800 Pavir.5NG628900 Pavir.5NG637400 Pavir.5NG637500 Pavir.5NG639900 Pavir.5NG640900
Pavir.5NG648400 Pavir.6KG003300 Pavir.6KG006500 Pavir.6KG007100 Pavir.6KG012800 Pavir.6KG014400 Pavir.6KG016000 Pavir.6KG017600 Pavir.6KG017800 Pavir.6KG019500 Pavir.6KG025000 Pavir.6KG026500 Pavir.6KG027500 Pavir.6KG031800 Pavir.6KG035700 Pavir.6KG038500 Pavir.6KG040800 Pavir.6KG047500 Pavir.6KG051700 Pavir.6KG054700 Pavir.6KG055900 Pavir.6KG062000 Pavir.6KG066200 Pavir.6KG068300 Pavir.6KG068600
Pavir.6KG068700 Pavir.6KG069700 Pavir.6KG070100 Pavir.6KG073000 Pavir.6KG073100 Pavir.6KG073600 Pavir.6KG073900 Pavir.6KG074000 Pavir.6KG074200 Pavir.6KG074800 Pavir.6KG075000 Pavir.6KG075100 Pavir.6KG077000 Pavir.6KG083900 Pavir.6KG087400 Pavir.6KG095900 Pavir.6KG098300 Pavir.6KG098400 Pavir.6KG098500 Pavir.6KG100100 Pavir.6KG100200 Pavir.6KG101600 Pavir.6KG105900 Pavir.6KG106900 Pavir.6KG108000
Pavir.6KG111000 Pavir.6KG113000 Pavir.6KG113300 Pavir.6KG113600 Pavir.6KG115300 Pavir.6KG116100 Pavir.6KG127100 Pavir.6KG143800 Pavir.6KG145500 Pavir.6KG147200 Pavir.6KG147400 Pavir.6KG150800 Pavir.6KG150900 Pavir.6KG151000 Pavir.6KG153100 Pavir.6KG153700 Pavir.6KG154200 Pavir.6KG155200 Pavir.6KG156700 Pavir.6KG160500 Pavir.6KG164000 Pavir.6KG166700 Pavir.6KG181800 Pavir.6KG182600 Pavir.6KG183300
Pavir.6KG186200 Pavir.6KG186800 Pavir.6KG190300 Pavir.6KG193000 Pavir.6KG196800 Pavir.6KG198800 Pavir.6KG208400 Pavir.6KG210600 Pavir.6KG217300 Pavir.6KG217600 Pavir.6KG219500 Pavir.6KG224700 Pavir.6KG225200 Pavir.6KG226200 Pavir.6KG229300 Pavir.6KG236000 Pavir.6KG236200 Pavir.6KG236600 Pavir.6KG239400 Pavir.6KG240300 Pavir.6KG245700 Pavir.6KG252100 Pavir.6KG256800 Pavir.6KG258600 Pavir.6KG261500
Pavir.6KG262600 Pavir.6KG266900 Pavir.6KG272000 Pavir.6KG279800 Pavir.6KG285900 Pavir.6KG287600 Pavir.6KG288000 Pavir.6KG291900 Pavir.6KG295300 Pavir.6KG297800 Pavir.6KG298600 Pavir.6KG308500 Pavir.6KG311400 Pavir.6KG312800 Pavir.6KG315400 Pavir.6KG320800 Pavir.6KG323900 Pavir.6KG328000 Pavir.6KG330500 Pavir.6KG338100 Pavir.6KG340600 Pavir.6KG341800 Pavir.6KG343000 Pavir.6KG345200 Pavir.6KG348000
Pavir.6KG348500 Pavir.6KG351000 Pavir.6KG352000 Pavir.6KG353000 Pavir.6KG355000 Pavir.6KG356800 Pavir.6KG356900 Pavir.6KG357000 Pavir.6KG361300 Pavir.6KG361400 Pavir.6KG362500 Pavir.6KG365300 Pavir.6KG367700 Pavir.6KG367900 Pavir.6KG373700 Pavir.6KG376800 Pavir.6KG385200 Pavir.6KG385600 Pavir.6KG387600 Pavir.6KG388800 Pavir.6KG389700 Pavir.6KG404800 Pavir.6NG001900 Pavir.6NG004500 Pavir.6NG005400
Pavir.6NG005500 Pavir.6NG005900 Pavir.6NG008400 Pavir.6NG008500 Pavir.6NG010300 Pavir.6NG015700 Pavir.6NG015800 Pavir.6NG019900 Pavir.6NG022900 Pavir.6NG023700 Pavir.6NG026300 Pavir.6NG029600 Pavir.6NG032000 Pavir.6NG038800 Pavir.6NG039900 Pavir.6NG048400 Pavir.6NG049800 Pavir.6NG052700 Pavir.6NG055100 Pavir.6NG055500 Pavir.6NG056900 Pavir.6NG057400 Pavir.6NG058900 Pavir.6NG064500 Pavir.6NG064900
Pavir.6NG065200 Pavir.6NG065700 Pavir.6NG074800 Pavir.6NG077600 Pavir.6NG079000 Pavir.6NG079700 Pavir.6NG082900 Pavir.6NG096300 Pavir.6NG102400 Pavir.6NG103700 Pavir.6NG106600 Pavir.6NG107700 Pavir.6NG117800 Pavir.6NG118800 Pavir.6NG131700 Pavir.6NG132200 Pavir.6NG133200 Pavir.6NG134600 Pavir.6NG138400 Pavir.6NG141400 Pavir.6NG143800 Pavir.6NG143900 Pavir.6NG144800 Pavir.6NG152500 Pavir.6NG153900
Pavir.6NG155900 Pavir.6NG156900 Pavir.6NG157600 Pavir.6NG158000 Pavir.6NG162200 Pavir.6NG163000 Pavir.6NG168900 Pavir.6NG169600 Pavir.6NG173500 Pavir.6NG176000 Pavir.6NG178500 Pavir.6NG179900 Pavir.6NG181700 Pavir.6NG182200 Pavir.6NG183700 Pavir.6NG184500 Pavir.6NG184800 Pavir.6NG185500 Pavir.6NG190400 Pavir.6NG191200 Pavir.6NG191900 Pavir.6NG194100 Pavir.6NG198000 Pavir.6NG201000 Pavir.6NG205400
Pavir.6NG205500 Pavir.6NG206200 Pavir.6NG208100 Pavir.6NG208600 Pavir.6NG215200 Pavir.6NG215500 Pavir.6NG222300 Pavir.6NG224400 Pavir.6NG230900 Pavir.6NG237300 Pavir.6NG238900 Pavir.6NG244100 Pavir.6NG245400 Pavir.6NG245900 Pavir.6NG247700 Pavir.6NG247800 Pavir.6NG258100 Pavir.6NG259400 Pavir.6NG259600 Pavir.6NG262800 Pavir.6NG264800 Pavir.6NG268300 Pavir.6NG283200 Pavir.6NG286800 Pavir.6NG287500
Pavir.6NG288000 Pavir.6NG288500 Pavir.6NG294600 Pavir.6NG309800 Pavir.6NG313900 Pavir.6NG314800 Pavir.6NG322600 Pavir.6NG322800 Pavir.6NG324500 Pavir.6NG325400 Pavir.6NG327600 Pavir.6NG333600 Pavir.6NG333700 Pavir.6NG335300 Pavir.6NG336700 Pavir.6NG340300 Pavir.6NG345600 Pavir.6NG348100 Pavir.6NG348200 Pavir.6NG349000 Pavir.6NG351200 Pavir.6NG352500 Pavir.6NG354600 Pavir.6NG356400 Pavir.6NG357500
Pavir.6NG358500 Pavir.6NG358800 Pavir.6NG360200 Pavir.6NG363100 Pavir.6NG366300 Pavir.7KG003500 Pavir.7KG011300 Pavir.7KG015000 Pavir.7KG015600 Pavir.7KG016100 Pavir.7KG019100 Pavir.7KG019200 Pavir.7KG019400 Pavir.7KG027900 Pavir.7KG029100 Pavir.7KG032000 Pavir.7KG034100 Pavir.7KG035300 Pavir.7KG044400 Pavir.7KG044600 Pavir.7KG046000 Pavir.7KG049000 Pavir.7KG051200 Pavir.7KG053700 Pavir.7KG055400
Pavir.7KG056400 Pavir.7KG059100 Pavir.7KG060000 Pavir.7KG063500 Pavir.7KG065600 Pavir.7KG066800 Pavir.7KG071000 Pavir.7KG071800 Pavir.7KG072100 Pavir.7KG076600 Pavir.7KG079900 Pavir.7KG085900 Pavir.7KG088600 Pavir.7KG095300 Pavir.7KG095400 Pavir.7KG102000 Pavir.7KG102800 Pavir.7KG107700 Pavir.7KG110000 Pavir.7KG110500 Pavir.7KG113700 Pavir.7KG115200 Pavir.7KG121900 Pavir.7KG123700 Pavir.7KG127100
Pavir.7KG128400 Pavir.7KG128800 Pavir.7KG135800 Pavir.7KG137000 Pavir.7KG144700 Pavir.7KG151700 Pavir.7KG151900 Pavir.7KG152900 Pavir.7KG155400 Pavir.7KG156600 Pavir.7KG156900 Pavir.7KG158100 Pavir.7KG158800 Pavir.7KG160700 Pavir.7KG160800 Pavir.7KG162100 Pavir.7KG163500 Pavir.7KG167800 Pavir.7KG169700 Pavir.7KG171200 Pavir.7KG176900 Pavir.7KG178800 Pavir.7KG183400 Pavir.7KG183500 Pavir.7KG187400
Pavir.7KG188900 Pavir.7KG190900 Pavir.7KG191000 Pavir.7KG201500 Pavir.7KG202700 Pavir.7KG204500 Pavir.7KG205900 Pavir.7KG208800 Pavir.7KG218300 Pavir.7KG218700 Pavir.7KG219500 Pavir.7KG221200 Pavir.7KG222000 Pavir.7KG227500 Pavir.7KG228000 Pavir.7KG231400 Pavir.7KG232800 Pavir.7KG234800 Pavir.7KG236100 Pavir.7KG240600 Pavir.7KG245300 Pavir.7KG246500 Pavir.7KG254400 Pavir.7KG263400 Pavir.7KG265100
Pavir.7KG265500 Pavir.7KG278500 Pavir.7KG280200 Pavir.7KG281600 Pavir.7KG282500 Pavir.7KG286000 Pavir.7KG287900 Pavir.7KG289300 Pavir.7KG303200 Pavir.7KG311900 Pavir.7KG314400 Pavir.7KG321700 Pavir.7KG324300 Pavir.7KG329800 Pavir.7KG330300 Pavir.7KG330400 Pavir.7KG336000 Pavir.7KG337000 Pavir.7KG337100 Pavir.7KG337200 Pavir.7KG337600 Pavir.7KG338100 Pavir.7KG343500 Pavir.7KG346000 Pavir.7KG352800
Pavir.7KG354600 Pavir.7KG356000 Pavir.7KG357600 Pavir.7KG362400 Pavir.7KG366600 Pavir.7KG369700 Pavir.7KG372100 Pavir.7KG377500 Pavir.7KG377900 Pavir.7KG384300 Pavir.7KG389300 Pavir.7KG392100 Pavir.7KG397300 Pavir.7KG402100 Pavir.7KG402800 Pavir.7KG403500 Pavir.7KG407000 Pavir.7KG407600 Pavir.7KG408200 Pavir.7KG419000 Pavir.7KG419800 Pavir.7KG430300 Pavir.7NG008600 Pavir.7NG011400 Pavir.7NG012700
Pavir.7NG014000 Pavir.7NG016500 Pavir.7NG016600 Pavir.7NG018800 Pavir.7NG019500 Pavir.7NG021500 Pavir.7NG024800 Pavir.7NG026200 Pavir.7NG030900 Pavir.7NG035500 Pavir.7NG038100 Pavir.7NG039900 Pavir.7NG041000 Pavir.7NG042600 Pavir.7NG045900 Pavir.7NG051300 Pavir.7NG052600 Pavir.7NG052800 Pavir.7NG052900 Pavir.7NG059900 Pavir.7NG065900 Pavir.7NG067900 Pavir.7NG068000 Pavir.7NG068200 Pavir.7NG069400
Pavir.7NG073800 Pavir.7NG079200 Pavir.7NG080900 Pavir.7NG081200 Pavir.7NG081600 Pavir.7NG084300 Pavir.7NG084600 Pavir.7NG089000 Pavir.7NG090300 Pavir.7NG094900 Pavir.7NG095100 Pavir.7NG100200 Pavir.7NG104300 Pavir.7NG108800 Pavir.7NG111100 Pavir.7NG116200 Pavir.7NG124600 Pavir.7NG131500 Pavir.7NG134000 Pavir.7NG134100 Pavir.7NG134500 Pavir.7NG134600 Pavir.7NG134700 Pavir.7NG138600 Pavir.7NG140400
Pavir.7NG144900 Pavir.7NG149600 Pavir.7NG151200 Pavir.7NG151400 Pavir.7NG155500 Pavir.7NG157700 Pavir.7NG157900 Pavir.7NG162400 Pavir.7NG168300 Pavir.7NG169100 Pavir.7NG177400 Pavir.7NG177500 Pavir.7NG178700 Pavir.7NG180000 Pavir.7NG180700 Pavir.7NG191200 Pavir.7NG202200 Pavir.7NG206500 Pavir.7NG216200 Pavir.7NG219800 Pavir.7NG220000 Pavir.7NG221300 Pavir.7NG228100 Pavir.7NG230300 Pavir.7NG234300
Pavir.7NG235700 Pavir.7NG236600 Pavir.7NG238200 Pavir.7NG238900 Pavir.7NG240600 Pavir.7NG242500 Pavir.7NG245800 Pavir.7NG252700 Pavir.7NG257000 Pavir.7NG257600 Pavir.7NG259000 Pavir.7NG269200 Pavir.7NG274700 Pavir.7NG287300 Pavir.7NG293500 Pavir.7NG295600 Pavir.7NG297500 Pavir.7NG305000 Pavir.7NG306300 Pavir.7NG311500 Pavir.7NG311900 Pavir.7NG313900 Pavir.7NG315400 Pavir.7NG315500 Pavir.7NG316500
Pavir.7NG318000 Pavir.7NG329000 Pavir.7NG329400 Pavir.7NG331500 Pavir.7NG337000 Pavir.7NG341100 Pavir.7NG342600 Pavir.7NG345300 Pavir.7NG346000 Pavir.7NG346100 Pavir.7NG346500 Pavir.7NG350200 Pavir.7NG359600 Pavir.7NG360100 Pavir.7NG374600 Pavir.7NG376800 Pavir.7NG385400 Pavir.7NG394700 Pavir.7NG394800 Pavir.7NG394900 Pavir.7NG395400 Pavir.7NG396600 Pavir.7NG401500 Pavir.7NG401800 Pavir.7NG408200
Pavir.7NG408400 Pavir.7NG411100 Pavir.7NG415900 Pavir.7NG417600 Pavir.7NG426300 Pavir.7NG427300 Pavir.7NG427400 Pavir.7NG434800 Pavir.7NG444300 Pavir.7NG444500 Pavir.7NG446200 Pavir.8KG003000 Pavir.8KG004100 Pavir.8KG008000 Pavir.8KG013400 Pavir.8KG013900 Pavir.8KG015000 Pavir.8KG016700 Pavir.8KG017300 Pavir.8KG018000 Pavir.8KG021800 Pavir.8KG022700 Pavir.8KG024200 Pavir.8KG029700 Pavir.8KG030100
Pavir.8KG031200 Pavir.8KG034500 Pavir.8KG034600 Pavir.8KG039900 Pavir.8KG041100 Pavir.8KG048400 Pavir.8KG048600 Pavir.8KG049400 Pavir.8KG050700 Pavir.8KG058200 Pavir.8KG059200 Pavir.8KG059600 Pavir.8KG060100 Pavir.8KG064500 Pavir.8KG067600 Pavir.8KG074000 Pavir.8KG075000 Pavir.8KG083100 Pavir.8KG088300 Pavir.8KG092900 Pavir.8KG094700 Pavir.8KG096500 Pavir.8KG100000 Pavir.8KG110600 Pavir.8KG112000
Pavir.8KG113600 Pavir.8KG115300 Pavir.8KG119800 Pavir.8KG120200 Pavir.8KG126600 Pavir.8KG127400 Pavir.8KG129500 Pavir.8KG132000 Pavir.8KG133000 Pavir.8KG134300 Pavir.8KG140000 Pavir.8KG144600 Pavir.8KG145800 Pavir.8KG149700 Pavir.8KG150600 Pavir.8KG150700 Pavir.8KG152800 Pavir.8KG155600 Pavir.8KG157400 Pavir.8KG157700 Pavir.8KG161500 Pavir.8KG167000 Pavir.8KG169600 Pavir.8KG171200 Pavir.8KG172900
Pavir.8KG173000 Pavir.8KG194400 Pavir.8KG194500 Pavir.8KG195400 Pavir.8KG196100 Pavir.8KG200200 Pavir.8KG202800 Pavir.8KG207400 Pavir.8KG207900 Pavir.8KG217300 Pavir.8KG218400 Pavir.8KG220900 Pavir.8KG223600 Pavir.8KG223800 Pavir.8KG227100 Pavir.8KG228800 Pavir.8KG232300 Pavir.8KG235200 Pavir.8KG236600 Pavir.8KG242700 Pavir.8KG245400 Pavir.8KG255400 Pavir.8KG256700 Pavir.8KG257600 Pavir.8KG263700
Pavir.8KG269700 Pavir.8KG270500 Pavir.8KG272100 Pavir.8KG273500 Pavir.8KG276600 Pavir.8KG281600 Pavir.8KG284900 Pavir.8KG289400 Pavir.8KG292900 Pavir.8KG299700 Pavir.8KG299900 Pavir.8KG306500 Pavir.8KG312000 Pavir.8KG313600 Pavir.8KG320700 Pavir.8KG322400 Pavir.8KG324000 Pavir.8KG325100 Pavir.8KG326700 Pavir.8KG328300 Pavir.8KG334800 Pavir.8KG335100 Pavir.8KG344200 Pavir.8KG345100 Pavir.8KG345200
Pavir.8KG348700 Pavir.8KG349400 Pavir.8KG350300 Pavir.8KG350500 Pavir.8KG354400 Pavir.8KG358800 Pavir.8KG362300 Pavir.8KG362700 Pavir.8KG364400 Pavir.8KG365800 Pavir.8KG367900 Pavir.8KG368200 Pavir.8KG373500 Pavir.8KG373900 Pavir.8KG375000 Pavir.8KG375900 Pavir.8KG377200 Pavir.8KG378500 Pavir.8KG383500 Pavir.8KG384100 Pavir.8KG384900 Pavir.8KG387800 Pavir.8KG388000 Pavir.8KG393700 Pavir.8KG394600
Pavir.8NG007200 Pavir.8NG010500 Pavir.8NG013600 Pavir.8NG016800 Pavir.8NG017100 Pavir.8NG017500 Pavir.8NG020800 Pavir.8NG027300 Pavir.8NG030400 Pavir.8NG030500 Pavir.8NG032800 Pavir.8NG032900 Pavir.8NG037100 Pavir.8NG041700 Pavir.8NG044900 Pavir.8NG045000 Pavir.8NG046000 Pavir.8NG049600 Pavir.8NG049700 Pavir.8NG052900 Pavir.8NG054000 Pavir.8NG054100 Pavir.8NG054700 Pavir.8NG057200 Pavir.8NG060100
Pavir.8NG061000 Pavir.8NG065500 Pavir.8NG070600 Pavir.8NG074500 Pavir.8NG075000 Pavir.8NG077800 Pavir.8NG077900 Pavir.8NG079100 Pavir.8NG084900 Pavir.8NG086100 Pavir.8NG092400 Pavir.8NG097300 Pavir.8NG097600 Pavir.8NG097800 Pavir.8NG098000 Pavir.8NG098600 Pavir.8NG101200 Pavir.8NG102500 Pavir.8NG103400 Pavir.8NG105700 Pavir.8NG109300 Pavir.8NG110700 Pavir.8NG110800 Pavir.8NG113100 Pavir.8NG116700
Pavir.8NG122100 Pavir.8NG135000 Pavir.8NG135400 Pavir.8NG142300 Pavir.8NG143700 Pavir.8NG149600 Pavir.8NG155500 Pavir.8NG156300 Pavir.8NG158500 Pavir.8NG159600 Pavir.8NG163700 Pavir.8NG164400 Pavir.8NG167000 Pavir.8NG168100 Pavir.8NG171800 Pavir.8NG177200 Pavir.8NG186300 Pavir.8NG189300 Pavir.8NG190100 Pavir.8NG191900 Pavir.8NG198000 Pavir.8NG198200 Pavir.8NG202200 Pavir.8NG204900 Pavir.8NG208200
Pavir.8NG212100 Pavir.8NG218400 Pavir.8NG219400 Pavir.8NG223300 Pavir.8NG225000 Pavir.8NG228100 Pavir.8NG230700 Pavir.8NG230900 Pavir.8NG232100 Pavir.8NG232300 Pavir.8NG233100 Pavir.8NG233800 Pavir.8NG235800 Pavir.8NG239000 Pavir.8NG241300 Pavir.8NG243500 Pavir.8NG245900 Pavir.8NG246400 Pavir.8NG249000 Pavir.8NG253700 Pavir.8NG255900 Pavir.8NG260500 Pavir.8NG263500 Pavir.8NG265500 Pavir.8NG266400
Pavir.8NG266700 Pavir.8NG269700 Pavir.8NG274600 Pavir.8NG276800 Pavir.8NG278000 Pavir.8NG280200 Pavir.8NG281200 Pavir.8NG281800 Pavir.8NG282300 Pavir.8NG284700 Pavir.8NG287300 Pavir.8NG288000 Pavir.8NG290500 Pavir.8NG294900 Pavir.8NG295500 Pavir.8NG300900 Pavir.8NG301400 Pavir.8NG301700 Pavir.8NG305800 Pavir.8NG311700 Pavir.8NG314500 Pavir.8NG315100 Pavir.8NG316100 Pavir.8NG317500 Pavir.8NG318200
Pavir.8NG322200 Pavir.8NG322300 Pavir.8NG322400 Pavir.8NG323200 Pavir.8NG331600 Pavir.8NG335200 Pavir.8NG335600 Pavir.8NG338700 Pavir.8NG344900 Pavir.8NG346100 Pavir.8NG346200 Pavir.8NG355000 Pavir.8NG355600 Pavir.9KG002600 Pavir.9KG002900 Pavir.9KG020800 Pavir.9KG025000 Pavir.9KG025400 Pavir.9KG026900 Pavir.9KG027700 Pavir.9KG034000 Pavir.9KG036700 Pavir.9KG037000 Pavir.9KG039000 Pavir.9KG039500
Pavir.9KG041600 Pavir.9KG041800 Pavir.9KG042400 Pavir.9KG046700 Pavir.9KG048100 Pavir.9KG048200 Pavir.9KG049200 Pavir.9KG050600 Pavir.9KG051900 Pavir.9KG057600 Pavir.9KG058200 Pavir.9KG058700 Pavir.9KG061500 Pavir.9KG065400 Pavir.9KG068600 Pavir.9KG071900 Pavir.9KG073500 Pavir.9KG077600 Pavir.9KG078000 Pavir.9KG083100 Pavir.9KG090900 Pavir.9KG094100 Pavir.9KG095600 Pavir.9KG097800 Pavir.9KG098600
Pavir.9KG101500 Pavir.9KG106200 Pavir.9KG106600 Pavir.9KG107000 Pavir.9KG109600 Pavir.9KG114100 Pavir.9KG114200 Pavir.9KG115000 Pavir.9KG115200 Pavir.9KG121500 Pavir.9KG121700 Pavir.9KG122200 Pavir.9KG123200 Pavir.9KG123400 Pavir.9KG123500 Pavir.9KG127800 Pavir.9KG129200 Pavir.9KG130300 Pavir.9KG132200 Pavir.9KG133000 Pavir.9KG136200 Pavir.9KG142500 Pavir.9KG148400 Pavir.9KG149800 Pavir.9KG151800
Pavir.9KG156900 Pavir.9KG158600 Pavir.9KG159100 Pavir.9KG166600 Pavir.9KG168600 Pavir.9KG169400 Pavir.9KG172700 Pavir.9KG175900 Pavir.9KG178000 Pavir.9KG187200 Pavir.9KG187800 Pavir.9KG189400 Pavir.9KG199600 Pavir.9KG200400 Pavir.9KG206000 Pavir.9KG206500 Pavir.9KG207300 Pavir.9KG210400 Pavir.9KG218100 Pavir.9KG231800 Pavir.9KG233800 Pavir.9KG235700 Pavir.9KG237300 Pavir.9KG246400 Pavir.9KG247300
Pavir.9KG248800 Pavir.9KG262400 Pavir.9KG268500 Pavir.9KG270100 Pavir.9KG272800 Pavir.9KG273000 Pavir.9KG275100 Pavir.9KG275500 Pavir.9KG275800 Pavir.9KG276600 Pavir.9KG279900 Pavir.9KG280000 Pavir.9KG282700 Pavir.9KG287200 Pavir.9KG287400 Pavir.9KG288000 Pavir.9KG289200 Pavir.9KG291300 Pavir.9KG294200 Pavir.9KG294400 Pavir.9KG296800 Pavir.9KG298500 Pavir.9KG303000 Pavir.9KG308800 Pavir.9KG310200
Pavir.9KG310400 Pavir.9KG314500 Pavir.9KG320000 Pavir.9KG321400 Pavir.9KG323700 Pavir.9KG328800 Pavir.9KG330100 Pavir.9KG331300 Pavir.9KG333200 Pavir.9KG335700 Pavir.9KG337500 Pavir.9KG337600 Pavir.9KG337700 Pavir.9KG339900 Pavir.9KG342000 Pavir.9KG350100 Pavir.9KG351700 Pavir.9KG353100 Pavir.9KG354800 Pavir.9KG371200 Pavir.9KG384600 Pavir.9KG384900 Pavir.9KG390700 Pavir.9KG392900 Pavir.9KG396100
Pavir.9KG397400 Pavir.9KG398000 Pavir.9KG399300 Pavir.9KG400900 Pavir.9KG409400 Pavir.9KG409600 Pavir.9KG411400 Pavir.9KG412100 Pavir.9KG413200 Pavir.9KG416400 Pavir.9KG423700 Pavir.9KG424800 Pavir.9KG430700 Pavir.9KG432400 Pavir.9KG439800 Pavir.9KG441000 Pavir.9KG442600 Pavir.9KG445600 Pavir.9KG447400 Pavir.9KG458800 Pavir.9KG458900 Pavir.9KG464800 Pavir.9KG465900 Pavir.9KG470400 Pavir.9KG471600
Pavir.9KG473400 Pavir.9KG474500 Pavir.9KG480700 Pavir.9KG480900 Pavir.9KG485000 Pavir.9KG488500 Pavir.9KG495600 Pavir.9KG507200 Pavir.9KG512400 Pavir.9KG514300 Pavir.9KG518500 Pavir.9KG522700 Pavir.9KG522800 Pavir.9KG522900 Pavir.9KG526900 Pavir.9KG527000 Pavir.9KG530500 Pavir.9KG532500 Pavir.9KG532600 Pavir.9KG534300 Pavir.9KG544900 Pavir.9KG550700 Pavir.9KG550900 Pavir.9KG552300 Pavir.9KG564600
Pavir.9KG565700 Pavir.9KG565900 Pavir.9KG572400 Pavir.9KG572800 Pavir.9KG577800 Pavir.9KG579400 Pavir.9KG587200 Pavir.9KG587300 Pavir.9KG594000 Pavir.9KG597400 Pavir.9KG598600 Pavir.9KG599100 Pavir.9KG600200 Pavir.9KG602700 Pavir.9KG606500 Pavir.9KG608400 Pavir.9KG610800 Pavir.9KG611800 Pavir.9KG616100 Pavir.9KG617400 Pavir.9KG618800 Pavir.9KG619100 Pavir.9KG621800 Pavir.9KG623600 Pavir.9KG632000
Pavir.9KG640400 Pavir.9KG641100 Pavir.9KG641800 Pavir.9KG646200 Pavir.9KG648300 Pavir.9NG000100 Pavir.9NG002000 Pavir.9NG007200 Pavir.9NG009700 Pavir.9NG010500 Pavir.9NG012400 Pavir.9NG013500 Pavir.9NG013900 Pavir.9NG014000 Pavir.9NG016200 Pavir.9NG023500 Pavir.9NG025900 Pavir.9NG029700 Pavir.9NG034800 Pavir.9NG036500 Pavir.9NG037200 Pavir.9NG038300 Pavir.9NG055300 Pavir.9NG065700 Pavir.9NG069300
Pavir.9NG070800 Pavir.9NG073500 Pavir.9NG083200 Pavir.9NG086000 Pavir.9NG087100 Pavir.9NG090300 Pavir.9NG094700 Pavir.9NG109800 Pavir.9NG112100 Pavir.9NG124400 Pavir.9NG124900 Pavir.9NG125200 Pavir.9NG125300 Pavir.9NG127100 Pavir.9NG149000 Pavir.9NG152000 Pavir.9NG152800 Pavir.9NG153000 Pavir.9NG168500 Pavir.9NG175800 Pavir.9NG176000 Pavir.9NG178200 Pavir.9NG179400 Pavir.9NG183600 Pavir.9NG183700
Pavir.9NG183800 Pavir.9NG184500 Pavir.9NG187700 Pavir.9NG188900 Pavir.9NG192700 Pavir.9NG193600 Pavir.9NG196100 Pavir.9NG197500 Pavir.9NG198300 Pavir.9NG208900 Pavir.9NG210200 Pavir.9NG210300 Pavir.9NG219600 Pavir.9NG221400 Pavir.9NG221600 Pavir.9NG223600 Pavir.9NG224500 Pavir.9NG230900 Pavir.9NG236500 Pavir.9NG244100 Pavir.9NG249200 Pavir.9NG252500 Pavir.9NG255100 Pavir.9NG257700 Pavir.9NG265700
Pavir.9NG267100 Pavir.9NG275000 Pavir.9NG281200 Pavir.9NG283100 Pavir.9NG298200 Pavir.9NG308000 Pavir.9NG313100 Pavir.9NG314600 Pavir.9NG321300 Pavir.9NG321400 Pavir.9NG322700 Pavir.9NG324400 Pavir.9NG335400 Pavir.9NG335500 Pavir.9NG339100 Pavir.9NG343400 Pavir.9NG347900 Pavir.9NG349500 Pavir.9NG358900 Pavir.9NG362300 Pavir.9NG363200 Pavir.9NG363800 Pavir.9NG369800 Pavir.9NG371400 Pavir.9NG379200
Pavir.9NG383400 Pavir.9NG385000 Pavir.9NG391800 Pavir.9NG392800 Pavir.9NG394400 Pavir.9NG396600 Pavir.9NG404400 Pavir.9NG411300 Pavir.9NG411800 Pavir.9NG415800 Pavir.9NG424400 Pavir.9NG426600 Pavir.9NG427300 Pavir.9NG427400 Pavir.9NG429200 Pavir.9NG431000 Pavir.9NG438900 Pavir.9NG441100 Pavir.9NG445400 Pavir.9NG455400 Pavir.9NG455700 Pavir.9NG456300 Pavir.9NG459900 Pavir.9NG462100 Pavir.9NG462900
Pavir.9NG464800 Pavir.9NG471400 Pavir.9NG473000 Pavir.9NG477200 Pavir.9NG478400 Pavir.9NG481300 Pavir.9NG482100 Pavir.9NG484700 Pavir.9NG489200 Pavir.9NG490400 Pavir.9NG495700 Pavir.9NG498600 Pavir.9NG501800 Pavir.9NG507900 Pavir.9NG509000 Pavir.9NG511400 Pavir.9NG512000 Pavir.9NG519400 Pavir.9NG520300 Pavir.9NG526700 Pavir.9NG533100 Pavir.9NG534700 Pavir.9NG535300 Pavir.9NG538800 Pavir.9NG543800
Pavir.9NG544500 Pavir.9NG549300 Pavir.9NG556300 Pavir.9NG560000 Pavir.9NG560500 Pavir.9NG561000 Pavir.9NG562600 Pavir.9NG571500 Pavir.9NG572700 Pavir.9NG572800 Pavir.9NG577500 Pavir.9NG579000 Pavir.9NG580900 Pavir.9NG583300 Pavir.9NG584100 Pavir.9NG584600 Pavir.9NG594900 Pavir.9NG604000 Pavir.9NG607300 Pavir.9NG610300 Pavir.9NG616500 Pavir.9NG618200 Pavir.9NG624000 Pavir.9NG628000 Pavir.9NG628600
Pavir.9NG629000 Pavir.9NG634500 Pavir.9NG635300 Pavir.9NG636200 Pavir.9NG637300 Pavir.9NG638400 Pavir.9NG639100 Pavir.9NG642300 Pavir.9NG642900 Pavir.9NG644000 Pavir.9NG644700 Pavir.9NG645000 Pavir.9NG647200 Pavir.9NG650400 Pavir.9NG651500 Pavir.9NG656500 Pavir.9NG657600 Pavir.9NG658300 Pavir.9NG663600 Pavir.9NG672200 Pavir.9NG675900 Pavir.9NG677100 Pavir.9NG679800 Pavir.9NG688500 Pavir.9NG696700
Pavir.9NG696800 Pavir.9NG702200 Pavir.9NG702500 Pavir.9NG702800 Pavir.9NG706100 Pavir.9NG707000 Pavir.9NG722800 Pavir.9NG724600 Pavir.9NG725200 Pavir.9NG725600 Pavir.9NG732600 Pavir.9NG737100 Pavir.9NG741200 Pavir.9NG741900 Pavir.9NG743600 Pavir.9NG745400 Pavir.9NG750200 Pavir.9NG756900 Pavir.9NG758700 Pavir.9NG760100 Pavir.9NG765000 Pavir.9NG769600 Pavir.9NG770900 Pavir.9NG778700 Pavir.9NG782400
Pavir.9NG785100 Pavir.9NG789900 Pavir.9NG792500 Pavir.9NG794800 Pavir.9NG797200 Pavir.9NG801400 Pavir.9NG806400 Pavir.9NG809100 Pavir.9NG812400 Pavir.9NG816900 Pavir.9NG818400 Pavir.9NG822900 Pavir.9NG823000 Pavir.9NG823100 Pavir.9NG833400 Pavir.9NG837300 Pavir.9NG837400 Pavir.9NG837500 Pavir.9NG838700 Pavir.9NG843400 Pavir.9NG843500 Pavir.9NG844500 Pavir.9NG844600 Pavir.9NG845200 Pavir.9NG845600
Pavir.9NG846200 Pavir.9NG846700 Pavir.9NG848000 Pavir.9NG850400 Pavir.J001300 Pavir.J006400 Pavir.J016000 Pavir.J017400 Pavir.J018800 Pavir.J024300 Pavir.J026200 Pavir.J026400 Pavir.J028300 Pavir.J041900 Pavir.J045000 Pavir.J048200 Pavir.J052200 Pavir.J058000 Pavir.J059300 Pavir.J061000 Pavir.J066900 Pavir.J069400 Pavir.J072300 Pavir.J073500 Pavir.J092800
Pavir.J097000 Pavir.J106300 Pavir.J107600 Pavir.J108900 Pavir.J111900 Pavir.J113100 Pavir.J115800 Pavir.J120700 Pavir.J130400 Pavir.J131100 Pavir.J132500 Pavir.J138300 Pavir.J138400 Pavir.J143400 Pavir.J144700 Pavir.J149200 Pavir.J167800 Pavir.J172700 Pavir.J173000 Pavir.J175000 Pavir.J180800 Pavir.J187200 Pavir.J192000 Pavir.J194900 Pavir.J196300
Pavir.J196600 Pavir.J203700 Pavir.J205400 Pavir.J206300 Pavir.J212600 Pavir.J217500 Pavir.J220500 Pavir.J221900 Pavir.J225100 Pavir.J227400 Pavir.J230000 Pavir.J236500 Pavir.J238000 Pavir.J239400 Pavir.J242800 Pavir.J243500 Pavir.J243800 Pavir.J246700 Pavir.J251200 Pavir.J255500 Pavir.J259400 Pavir.J261800 Pavir.J265900 Pavir.J267200 Pavir.J269800
Pavir.J274400 Pavir.J287100 Pavir.J290000 Pavir.J296200 Pavir.J296300 Pavir.J300300 Pavir.J307600 Pavir.J309000 Pavir.J310500 Pavir.J314300 Pavir.J316600 Pavir.J328400 Pavir.J336800 Pavir.J341400 Pavir.J349900 Pavir.J357000 Pavir.J362200 Pavir.J363600 Pavir.J364500 Pavir.J365500 Pavir.J365600 Pavir.J367600 Pavir.J373300 Pavir.J377500 Pavir.J382600
Pavir.J389400 Pavir.J395800 Pavir.J397100 Pavir.J400200 Pavir.J402800 Pavir.J405700 Pavir.J406400 Pavir.J410500 Pavir.J415200 Pavir.J427100 Pavir.J429400 Pavir.J442000 Pavir.J460000 Pavir.J460200 Pavir.J468900 Pavir.J483100 Pavir.J487200 Pavir.J492700 Pavir.J495300 Pavir.J500300 Pavir.J501300 Pavir.J510800 Pavir.J512500 Pavir.J515700 Pavir.J518300
Pavir.J520700 Pavir.J522900 Pavir.J523000 Pavir.J525000 Pavir.J530200 Pavir.J533600 Pavir.J533800 Pavir.J539500 Pavir.J541800 Pavir.J549500 Pavir.J552500 Pavir.J553400 Pavir.J555500 Pavir.J556900 Pavir.J562100 Pavir.J562200 Pavir.J564200 Pavir.J573600 Pavir.J574700 Pavir.J586400 Pavir.J591500 Pavir.J599900 Pavir.J600100 Pavir.J624400 Pavir.J626800
Pavir.J627600 Pavir.J635800 Pavir.J637600 Pavir.J643100 Pavir.J643800 Pavir.J648000 Pavir.J648600 Pavir.J648700 Pavir.J650800 Pavir.J660400 Pavir.J663700 Pavir.J667200 Pavir.J667600 Pavir.J672300 Pavir.J672600 Pavir.J689900 Pavir.J692100 Pavir.J704500 Pavir.J704900 Pavir.J705500 Pavir.J714800 Pavir.J716300 Pavir.J718900 Pavir.J727800 Pavir.J730400
Pavir.J734900 Pavir.J737300 Pavir.J744700 Pavir.J746500 Pavir.J751400 Pavir.J754800 Pavir.J756100 Pavir.J759200 Pavir.J767300 Pavir.J769600 Pavir.J781600 Pavir.J783800 Pavir.J789600
